Valine, leucine and isoleucine biosynthesis in Lelliottia amnigena
Subsystem of Lelliottia_amnigena_S13_bc13_testmultiplegenomes (TheMEMOLab/SalmonMicrobialGenomeAtlas_SMGA), a genome-scale metabolic model of Lelliottia amnigena. It holds 11 reactions and 18 genes.
The model file names no subsystems; reactions are grouped by the subsystem or pathway that their identifiers have in BiGG, VMH, KEGG or MetaCyc, so a group may be only a fragment of its pathway.

1. 2R 3S 3 methylmalate NAD plus oxidoreductase (R_rxn00735), EC 1.1.1.85
   CO2 + Nicotinamide adenine dinucleotide - reduced + 2-Oxobutanoate <-> Nicotinamide adenine dinucleotide + D-erythro-3-Methylmalate  (cytosol)
   Genes: Lelliottia_amnigena_S13_bc13__testmultiplegenomes.RAST.CDS.3140

2. L Valine pyruvate aminotransferase (R_rxn00904), EC 2.6.1.66
   Pyruvate + L-Valine <-> L-Alanine + 3-Methyl-2-oxobutanoate  (cytosol)
   Genes: Lelliottia_amnigena_S13_bc13__testmultiplegenomes.RAST.CDS.3678 or Lelliottia_amnigena_S13_bc13__testmultiplegenomes.RAST.CDS.3679

3. acetyl CoA 3 methyl 2 oxobutanoate C acetyltransferase thioester hydrolysing carboxymethyl forming (R_rxn00902), EC 2.3.3.13, 4.1.3.12
   H2O + Acetyl-CoA + 3-Methyl-2-oxobutanoate -> H+ + Coenzyme A + 3-Carboxy-3-hydroxy-4-methylpentanoate  (cytosol)
   Genes: Lelliottia_amnigena_S13_bc13__testmultiplegenomes.RAST.CDS.5049 or Lelliottia_amnigena_S13_bc13__testmultiplegenomes.RAST.CDS.3139

4. 2 Isopropylmalate hydro lyase (R_rxn02789), EC 4.2.1.33
   3-Carboxy-3-hydroxy-4-methylpentanoate <-> H2O + 2-Isopropylmaleate  (cytosol)
   Genes: Lelliottia_amnigena_S13_bc13__testmultiplegenomes.RAST.CDS.3142 or (Lelliottia_amnigena_S13_bc13__testmultiplegenomes.RAST.CDS.3142 and Lelliottia_amnigena_S13_bc13__testmultiplegenomes.RAST.CDS.3141) or Lelliottia_amnigena_S13_bc13__testmultiplegenomes.RAST.CDS.3141

5. 3 Isopropylmalate hydro lyase (R_rxn02811), EC 4.2.1.33
   3-Carboxy-2-hydroxy-4-methylpentanoate <-> H2O + 2-Isopropylmaleate  (cytosol)
   Genes: Lelliottia_amnigena_S13_bc13__testmultiplegenomes.RAST.CDS.3142 or (Lelliottia_amnigena_S13_bc13__testmultiplegenomes.RAST.CDS.3142 and Lelliottia_amnigena_S13_bc13__testmultiplegenomes.RAST.CDS.3141) or Lelliottia_amnigena_S13_bc13__testmultiplegenomes.RAST.CDS.3141

6. 3 Isopropylmalate NAD plus oxidoreductase (R_rxn03062), EC 1.1.1.85
   Nicotinamide adenine dinucleotide + 3-Carboxy-2-hydroxy-4-methylpentanoate <-> H+ + Nicotinamide adenine dinucleotide - reduced + 3-Carboxy-4-methyl-2-oxopentanoate  (cytosol)
   Genes: Lelliottia_amnigena_S13_bc13__testmultiplegenomes.RAST.CDS.3140

7. R01652 (R_rxn01208)
   H+ + 3-Carboxy-4-methyl-2-oxopentanoate -> CO2 + 4-Methyl-2-oxopentanoate  (cytosol)
   Genes: unknown gene

8. 2 3 Dihydroxy 3 methylbutanoate NADP plus oxidoreductase isomerizing (R_rxn03068), EC 1.1.1.86
   Nicotinamide adenine dinucleotide phosphate + (R)-2,3-Dihydroxy-3-methylbutanoate <-> H+ + Nicotinamide adenine dinucleotide phosphate - reduced + 2-Oxo-3-hydroxyisovalerate  (cytosol)
   Genes: Lelliottia_amnigena_S13_bc13__testmultiplegenomes.RAST.CDS.4043 or Lelliottia_amnigena_S13_bc13__testmultiplegenomes.RAST.CDS.4042

9. 2 3 Dihydroxy 3 methylpentanoate NADP plus oxidoreductase isomerizing (R_rxn03435), EC 1.1.1.86
   Nicotinamide adenine dinucleotide phosphate + (R)-2,3-Dihydroxy-3-methylpentanoate <-> H+ + Nicotinamide adenine dinucleotide phosphate - reduced + (R)-3-Hydroxy-3-methyl-2-oxopentanoate  (cytosol)
   Genes: Lelliottia_amnigena_S13_bc13__testmultiplegenomes.RAST.CDS.4042 or Lelliottia_amnigena_S13_bc13__testmultiplegenomes.RAST.CDS.4043

10. 2 3 Dihydroxy 3 methylpentanoate hydro lyase (R_rxn03437), EC 4.2.1.9
   (R)-2,3-Dihydroxy-3-methylpentanoate -> H2O + (S)-3-Methyl-2-oxopentanoate  (cytosol)
   Genes: Lelliottia_amnigena_S13_bc13__testmultiplegenomes.RAST.CDS.4039

11. pyruvate 2 oxobutanoate acetaldehydetransferase decarboxylating (R_rxn08043), EC 2.2.1.6
   H+ + Pyruvate + 2-Oxobutanoate -> CO2 + (S)-2-Aceto-2-hydroxybutanoate  (cytosol)
   Genes: Lelliottia_amnigena_S13_bc13__testmultiplegenomes.RAST.CDS.1344 or (Lelliottia_amnigena_S13_bc13__testmultiplegenomes.RAST.CDS.3822 or Lelliottia_amnigena_S13_bc13__testmultiplegenomes.RAST.CDS.4036 or Lelliottia_amnigena_S13_bc13__testmultiplegenomes.RAST.CDS.3136 or Lelliottia_amnigena_S13_bc13__testmultiplegenomes.RAST.CDS.3823) or (Lelliottia_amnigena_S13_bc13__testmultiplegenomes.RAST.CDS.3135 or Lelliottia_amnigena_S13_bc13__testmultiplegenomes.RAST.CDS.4037 or Lelliottia_amnigena_S13_bc13__testmultiplegenomes.RAST.CDS.3821)